# Oxidative phosphorylation - Malaciobacter mytili
KEGG pathway amyt00190
Organism: Malaciobacter mytili (Prokaryotes > Bacteria > Campylobacterota > Malaciobacter)
Derived from the reference map by orthology, which does not show that the pathway is active here.
Class: Metabolism > Energy metabolism

Reactions
* Succinate + Quinone => Fumarate + Hydroquinone. Quinone + Succinate <=> Hydroquinone + Fumarate (R02164, EC 1.3.5.1). Catalysed by succinate dehydrogenase flavoprotein subunit: frdA1 (AMYT_2348), frdA2 (AMYT_2524); succinate dehydrogenase iron-sulfur subunit: frdB1 (AMYT_2349), frdB2 (AMYT_2523); succinate dehydrogenase subunit C: frdC1 (AMYT_2347), frdC2 (AMYT_2525).
* Ubiquinone + NADH + H+ => Ubiquinol + NAD+. Ubiquinone + NADH + H+ + 4 H+ <=> Ubiquinol + NAD+ + 4 H+ (R11945, EC 7.1.1.2). Catalysed by NADH-quinone oxidoreductase subunit A: nuoA (AMYT_2333), nuoA2 (AMYT_2645); NADH-quinone oxidoreductase subunit B: nuoB (AMYT_2334), nuoB2 (AMYT_2644); NADH-quinone oxidoreductase subunit C: nuoC2 (AMYT_2643); NADH-quinone oxidoreductase subunit D: nuoD2 (AMYT_2642); NADH-quinone oxidoreductase subunit E: nuoE (AMYT_2336), nuoE2 (AMYT_2641); NADH-quinone oxidoreductase subunit F: nuoF (AMYT_2337), AMYT_2640; NADH-quinone oxidoreductase subunit G: nuoG (AMYT_2339), nuoG2 (AMYT_2639); NADH-quinone oxidoreductase subunit H: nuoH (AMYT_2340), nuoH2 (AMYT_2638); NADH-quinone oxidoreductase subunit I: nuoI (AMYT_2341), nuoI2 (AMYT_2637); NADH-quinone oxidoreductase subunit J: nuoJ (AMYT_2342), nuoJ2 (AMYT_2636); NADH-quinone oxidoreductase subunit K: nuoK (AMYT_2343), nuoK2 (AMYT_2635); NADH-quinone oxidoreductase subunit L: nuoL (AMYT_2344), nuoL2 (AMYT_2634); NADH-quinone oxidoreductase subunit M: nuoM (AMYT_2345), nuoM2 (AMYT_2633); NADH-quinone oxidoreductase subunit N: nuoN (AMYT_2346), nuoN2 (AMYT_2632); NADH-quinone oxidoreductase subunit C/D: nuoCD (AMYT_2335).

Other genes on the map
* petA (AMYT_0375): ubiquinol cytochrome c oxidoreductase PetABC, [2Fe-2S] subunit [K00411; EC 7.1.1.8]
* petB (AMYT_0374): ubiquinol cytochrome c oxidoreductase PetABC, cytochrome b subunit [K00412]
* petC (AMYT_0373): ubiquinol cytochrome c oxidoreductase PetABC, membrane-bound cytochrome c subunit [K00413]
* ccoN (AMYT_0327): cytochrome c oxidase CcoNOPQ, cbb3-type, subunit I [K00404; EC 7.1.1.9]
* AMYT_2754: putative membrane protein [K00404; EC 7.1.1.9]
* ccoO (AMYT_0328): cytochrome c oxidase CcoNOPQ, cbb3-type, membrane-bound monoheme cytochrome c subunit II [K00405]
* ccoQ (AMYT_0329): cytochrome c oxidase CcoNOPQ, cbb3-type, subunit IV [K00407]
* ccoP (AMYT_0330): cytochrome c oxidase CcoNOPQ, cbb3-type, membrane-bound monoheme cytochrome c subunit III [K00406]
* cioA (AMYT_0926): cyanide-insensitive cytochrome oxidase CioAB, subunit I [K00425; EC 7.1.1.7]
* cioB (AMYT_0927): cyanide-insensitive cytochrome oxidase CioAB, subunit II [K00426; EC 7.1.1.7]
* cccA1 (AMYT_0641): periplasmic monoheme cytochrome c553 [K08738]
* cccA2 (AMYT_1640): periplasmic monoheme cytochrome c553 [K08738]
* cccA3 (AMYT_1663): periplasmic monoheme cytochrome c553 [K08738]
* atpA (AMYT_2054): ATP synthase, F1 complex, alpha subunit [K02111; EC 7.1.2.2, 7.2.2.1]
* atpD (AMYT_2052): ATP synthase, F1 complex, beta subunit [K02112; EC 7.1.2.2, 7.2.2.1]
* atpG (AMYT_2053): ATP synthase, F1 complex, gamma subunit [K02115]
* atpH (AMYT_2055): ATP synthase, F1 complex, delta subunit [K02113]
* atpC (AMYT_2051): ATP synthase, F1 complex, epsilon subunit [K02114]
* atpB (AMYT_0382): ATP synthase, F0 complex, a subunit [K02108]
* atpF (AMYT_2056): ATP synthase, F0 complex, b subunit [K02109]
* atpF' (AMYT_2057): ATP synthase, F0 complex, b' subunit [K02109]
* atpE (AMYT_0726): ATP synthase, F0 complex, c subunit [K02110]
* ppaB (AMYT_1036): inorganic pyrophosphatase, manganese-dependent [K15986; EC 3.6.1.1]
* AMYT_2128: polyphosphate kinase 2 [K22468; EC 2.7.4.34]
* ppk2 (AMYT_2129): polyphosphate kinase 2 [K22468; EC 2.7.4.34]

Modules complete in this genome
* Cytochrome c oxidase, cbb3-type (M00156)
* NADH:quinone oxidoreductase, prokaryotes (M00144)
* Cytochrome bc1 complex respiratory unit (M00151)
* F-type ATPase, prokaryotes and chloroplasts (M00157)
